Acetyl-CoA biosynthesis in Paenibacillus dendrobii

Class: Metabolic intermediate biosynthesis. Proteins placed by automatic annotation (unreviewed entries).

Sub-pathway: acetyl-CoA from acetate
Step 1 of 2: acetate kinase (EC 2.7.2.1). Genes: ackA (GRF59_13720, A0A7X3IMB4)
  acetate + ATP = acetyl phosphate + ADP [RHEA:11352]
